Other glycan degradation - Mesoterricola silvestris
KEGG pathway msil00511
Organism: Mesoterricola silvestris (Prokaryotes > Bacteria > Acidobacteriota > Mesoterricola)
Genes are placed on KEGG's reference pathway by orthology. The organism may not use every step.
Only part of this genome's gene assignments is listed here.
Class: Metabolism > Glycan biosynthesis and metabolism

[Genes]
METEAL_32050: alpha-mannosidase [K01191; EC 3.2.1.24]
srfJ (METEAL_10420): glycosyl hydrolase [K01201; EC 3.2.1.45]
